Chloroalkane and chloroalkene degradation - Haemophilus parahaemolyticus
KEGG pathway hpaa00625
Organism: Haemophilus parahaemolyticus (Prokaryotes > Bacteria > other Gammaproteobacteria > Haemophilus)
The steps and any description are KEGG's general ones. This genome's genes are matched to them by orthology.
Class: Metabolism > Xenobiotics biodegradation and metabolism

[Reactions]
- trans-3-Chloro-2-propene-1-ol => trans-3-Chloroallyl aldehyde. trans-3-Chloro-2-propene-1-ol + NAD+ <=> trans-3-Chloroallyl aldehyde + NADH + H+ (R05233, EC 1.1.1.1). Catalysed by S-(hydroxymethyl)glutathione dehydrogenase / alcohol dehydrogenase: E5Q53_10180; acetaldehyde dehydrogenase / alcohol dehydrogenase: adhE (E5Q53_07335).
- cis-3-Chloro-2-propene-1-ol => cis-3-Chloroallyl aldehyde. cis-3-Chloro-2-propene-1-ol + NAD+ <=> cis-3-Chloroallyl aldehyde + NADH + H+ (R05234, EC 1.1.1.1). Catalysed by S-(hydroxymethyl)glutathione dehydrogenase / alcohol dehydrogenase: E5Q53_10180; acetaldehyde dehydrogenase / alcohol dehydrogenase: adhE.
